L-proline biosynthesis in Wolfiporia cocos MD-104 SS10

Class: Amino-acid biosynthesis. Proteins placed by automatic annotation (unreviewed entries).

Sub-pathway: L-glutamate 5-semialdehyde from L-glutamate
Step 2 of 2: glutamate-5-semialdehyde dehydrogenase (EC 1.2.1.41). Genes: WOLCODRAFT_91924 (A0A2H3J247)
  L-glutamate 5-semialdehyde + phosphate + NADP(+) = L-glutamyl 5-phosphate + NADPH + H(+) [RHEA:19541]

Sub-pathway: L-glutamate 5-semialdehyde from L-ornithine
Step 1 of 1: ornithine aminotransferase (EC 2.6.1.13). Genes: WOLCODRAFT_25756 (A0A2H3K402)
  a 2-oxocarboxylate + L-ornithine = L-glutamate 5-semialdehyde + an L-alpha-amino acid [RHEA:13877]

Sub-pathway: L-proline from L-glutamate 5-semialdehyde
Step 1 of 1: pyrroline-5-carboxylate reductase (EC 1.5.1.2). Genes: WOLCODRAFT_136004 (A0A2H3JN12)
  L-proline + NADP(+) = (S)-1-pyrroline-5-carboxylate + NADPH + 2 H(+) [RHEA:14109]
